Organism: Dactylococcopsis salina PCC 8305. Proteins placed by automatic annotation (unreviewed entries).

Member: glucosamine-1-phosphate N-acetyltransferase (EC 2.3.1.157); UDP-N-acetylglucosamine diphosphorylase (EC 2.7.7.23). Genes: glmU (Dacsa_0454, K9YRY1)
  alpha-D-glucosamine 1-phosphate + acetyl-CoA = N-acetyl-alpha-D-glucosamine 1-phosphate + CoA + H(+) [RHEA:13725]
  N-acetyl-alpha-D-glucosamine 1-phosphate + UTP + H(+) = UDP-N-acetyl-alpha-D-glucosamine + diphosphate [RHEA:13509]
Member: UDP-3-O-(3-hydroxymyristoyl)glucosamine N-acyltransferase (EC 2.3.1.191). Genes: lpxD (Dacsa_0205, K9YQ54)
  a UDP-3-O-[(3R)-3-hydroxyacyl]-alpha-D-glucosamine + a (3R)-hydroxyacyl-[ACP] = a UDP-2-N,3-O-bis[(3R)-3-hydroxyacyl]-alpha-D-glucosamine + holo-[ACP] + H(+) [RHEA:53836]
Member: lipid-A-disaccharide synthase (EC 2.4.1.182). Genes: lpxB (Dacsa_3002, K9YX83)
  a lipid X + a UDP-2-N,3-O-bis[(3R)-3-hydroxyacyl]-alpha-D-glucosamine = a lipid A disaccharide + UDP + H(+) [RHEA:67828]

Pathway: LPS lipid A biosynthesis (bacterial outer membrane biogenesis) in Dactylococcopsis salina PCC 8305.
